[NiFe] hydrogenase maturation in Kosakonia arachidis

Class: Protein modification. Proteins placed by automatic annotation (unreviewed entries).

Member. Genes: SAMN05192562_102137 (A0A1I7AWZ0)
  C-terminal L-cysteinyl-[HypE protein] + carbamoyl phosphate + ATP + H2O = C-terminal S-carboxamide-L-cysteinyl-[HypE protein] + AMP + phosphate + diphosphate + H(+) [RHEA:55636]
Other members. Genes: SAMN05192562_102163 (A0A1I7AYP3), SAMN05192562_102466 (A0A1I7BCR2)
